EMBL GEMs Streptomyces bingchenggensis BCW 1: Energy Metabolism
Organism: Streptomyces bingchenggensis BCW 1
3 reactions and 2 genes.
The model file names no subsystems; reactions are grouped by the subsystem or pathway that their identifiers have in BiGG, VMH, KEGG or MetaCyc, so a group may be only a fragment of its pathway.

1. Flavodoxin : nadp reductase (FLNDPR2r)
   2 Flavodoxin reduced + H+ + NADH + 2 NADP+ <=> 2 Flavodoxin semi oxidized + NAD+ + 2 NADPH  (cytosol)

2. NADH dehydrogenase (NADHDH)
   3 H+ [cytosol] + NADH [cytosol] + Ubiquinone [cytosol] => NAD+ [cytosol] + 2 H+ [extracellular space] + Ubiquinol [cytosol]
   Genes: WP_014175324.1

3. Succinate dehydrogenase cytochrome b (SUCD3)
   FADH2 + Ubiquinone => FAD + Ubiquinol  (cytosol)
   Genes: WP_078610893.1